2528037.3 (emmamglass/ProbioticsAndWomensHealth): Vitamin B6 metabolism
Organism: Eikenella exigua
9 reactions and 8 genes.
The model file names no subsystems; reactions are grouped by the subsystem or pathway that their identifiers have in BiGG, VMH, KEGG or MetaCyc, so a group may be only a fragment of its pathway.
Gene identifiers with a prefix, such as eex:EZJ17_08695, appear to be sequence matches in KEGG and can belong to other species.

reaction | equation | compartment | EC | gene rule | PMID
rxn31960_c: 1.4.3.5 (Plastidal) | Pyridoxamine phosphate + H2O + O2 -> NH3 + Pyridoxal phosphate + H2O2 | cytosol | 1.4.3.5 | eex:EZJ17_08695 or masz:C9I28_04545 | -
rxn01252_c: Pyridoxine:oxygen oxidoreductase (deaminating) | Pyridoxol + O2 -> Pyridoxal + H2O2 | cytosol | 1.1.3.12, 1.4.3.5 | eex:EZJ17_08695 or masz:C9I28_04545 | -
rxn01251_c: Pyridoxamine:oxygen oxidoreductase (deaminating) | PM + H2O + O2 -> NH3 + H2O2 + Pyridoxal | cytosol | 1.4.3.5 | eex:EZJ17_08695 or masz:C9I28_04545 | -
rxn03446_c: O-Phospho-4-hydroxy-L-threonine phospho-lyase (adding water) | 4-(Phosphonooxy)-threonine + H2O -> 4-Hydroxy-L-threonine + Phosphate | cytosol | 4.2.3.1 | eex:EZJ17_05355 | -
rxn03951_c: NAD-dependent threonine 4-phosphate dehydrogenase | NAD + 4-(Phosphonooxy)-threonine <-> 2-Amino-3-oxo-4-phosphonooxybutyrate + NADH + H+ | cytosol | 1.1.1.262 | rhj:HZY79_12550 or eex:EZJ17_07945 | -
rxn05116_c: rxn05116 | H+ + 2-Amino-3-oxo-4-phosphonooxybutyrate -> CO2 + 3-Amino-2-oxopropyl phosphate | cytosol | - | rhj:HZY79_12550 or eex:EZJ17_07945 | -
rxn04070_c: pyridoxine 5'-phosphate synthase | 3-Amino-2-oxopropyl phosphate + 1-deoxy-D-xylulose5-phosphate -> 2 H2O + Phosphate + H+ + Pyridoxine phosphate | cytosol | 2.6.99.2 | ctt:CtCNB1_0984 or eex:EZJ17_01705 | -
rxn38693_c: 1.4.3.5 (Plastidal) | O2 + Pyridoxine phosphate -> Pyridoxal phosphate + H2O2 | cytosol | 1.4.3.5 | eex:EZJ17_08695 or masz:C9I28_04545 | -
rxn03445_c: O-Phospho-4-hydroxy-L-threonine:2-oxoglutarate aminotransferase | 4-(Phosphonooxy)-threonine + 2-Oxoglutarate <-> 2-Oxo-3-hydroxy-4-phosphobutanoate + L-Glutamate | cytosol | 2.6.1.52 | eex:EZJ17_05900 | -